Pathway: Pentose and glucuronate interconversions - Mycolicibacterium fluoranthenivorans
KEGG pathway mflu00040
Organism: Mycolicibacterium fluoranthenivorans (Prokaryotes > Bacteria > Actinomycetota > Mycolicibacterium)
Derived from the reference map by orthology, which does not show that the pathway is active here.
Only part of this genome's gene assignments is listed here.
Class: Metabolism > Carbohydrate metabolism

Reactions
L-Xylulose <=> L-Lyxose (R01906, EC 5.3.1.-). Catalysed by L-rhamnose isomerase / sugar isomerase: rhaI (HZU40_17760).
D-Ribulose 5-phosphate <=> D-Xylulose 5-phosphate (R01529, EC 5.1.3.1). Catalysed by ribulose-phosphate 3-epimerase: rpe (HZU40_06480), rpe (HZU40_18460).
D-Ribulose <=> D-Ribulose 5-phosphate. ATP + D-Ribulose <=> ADP + D-Ribulose 5-phosphate (R01526, EC 2.7.1.16). Catalysed by L-ribulokinase: araB (HZU40_30750).
L-Arabinose <=> L-Ribulose (R01761, EC 5.3.1.4). Catalysed by L-arabinose isomerase: araA (HZU40_30740).
L-Ribulose <=> L-Ribulose 5-phosphate. ATP + L-Ribulose <=> ADP + L-Ribulose 5-phosphate (R02439, EC 2.7.1.16). Catalysed by L-ribulokinase: araB.
